# Cell cycle organisation > DNA replication > telomere replication > telomere integrity maintenance complex

Organism: Helianthus annuus
Source: MapMan bin assignment (PLAZA 5.0)

Cell cycle organisation > DNA replication > telomere replication > telomere integrity maintenance complex > component STN1 (2):
- HanXRQChr05g0154391
- HanXRQChr16g0516211

Cell cycle organisation > DNA replication > telomere replication > telomere integrity maintenance complex > component TEN1 (1):
HanXRQChr13g0413951

Cell cycle organisation > DNA replication > telomere replication > telomere integrity maintenance complex > component CTC1 (1):
HanXRQChr09g0268131

Identifier: 13.2.5.2
Parent bin: Cell cycle organisation > DNA replication > telomere replication
Child terms with annotated genes: Cell cycle organisation > DNA replication > telomere replication > telomere integrity maintenance complex > component STN1 (2); Cell cycle organisation > DNA replication > telomere replication > telomere integrity maintenance complex > component TEN1 (1); Cell cycle organisation > DNA replication > telomere replication > telomere integrity maintenance complex > component CTC1 (1)
